Pathway: Fatty acid biosynthesis - Mandrillus leucophaeus (drill)
KEGG pathway mleu00061
Organism: Mandrillus leucophaeus (drill) (Eukaryotes > Animals > Mammals > Primates)
Genes are placed on KEGG's reference pathway by orthology. The organism may not use every step.
Class: Metabolism > Lipid metabolism

## Fatty acid biosynthesis, elongation (module M00083, complete in this genome)
(1) Acetyl-[acyl-carrier protein] + Malonyl-[acyl-carrier protein] => Acetoacetyl-[acp]. Acetyl-[acyl-carrier protein] + Malonyl-[acyl-carrier protein] <=> Acetoacetyl-[acp] + CO2 + Acyl-carrier protein (R04355, EC 2.3.1.179, 2.3.1.85). Catalysed by fatty acid synthase, animal type: FASN (105552471); 3-oxoacyl-[acyl-carrier-protein] synthase II: OXSM (105535646).
(2) Acetoacetyl-[acp] <=> (3R)-3-Hydroxybutanoyl-[acyl-carrier protein]. (3R)-3-Hydroxybutanoyl-[acyl-carrier protein] + NADP+ <=> Acetoacetyl-[acp] + NADPH + H+ (R04533, EC 2.3.1.85, 1.1.1.-). Catalysed by fatty acid synthase, animal type: FASN; carbonyl reductase 4 / 3-oxoacyl-[acyl-carrier protein] reductase beta subunit: CBR4 (105530308).
(3) (3R)-3-Hydroxybutanoyl-[acyl-carrier protein] <=> But-2-enoyl-[acyl-carrier protein]. (3R)-3-Hydroxybutanoyl-[acyl-carrier protein] <=> But-2-enoyl-[acyl-carrier protein] + H2O (R04428, EC 2.3.1.85, 4.2.1.-). Catalysed by fatty acid synthase, animal type: FASN; 3-hydroxyacyl-thioester dehydratase, animal type: RPP14 (105552662).
(4) But-2-enoyl-[acyl-carrier protein] <=> Butyryl-[acp]. Butyryl-[acp] + NADP+ <=> But-2-enoyl-[acyl-carrier protein] + NADPH + H+ (R04430, EC 2.3.1.85, 1.3.1.-). Catalysed by fatty acid synthase, animal type: FASN; mitochondrial enoyl-[acyl-carrier protein] reductase / trans-2-enoyl-CoA reductase: MECR (105540957).
(5) Butyryl-[acp] + Malonyl-[acyl-carrier protein] => 3-Oxohexanoyl-[acp]. Butyryl-[acp] + Malonyl-[acyl-carrier protein] <=> 3-Oxohexanoyl-[acp] + CO2 + Acyl-carrier protein (R04952, EC 2.3.1.179, 2.3.1.85). Catalysed by fatty acid synthase, animal type: FASN; 3-oxoacyl-[acyl-carrier-protein] synthase II: OXSM.
(6) 3-Oxohexanoyl-[acp] <=> (3R)-3-Hydroxyhexanoyl-[acyl-carrier protein]. (3R)-3-Hydroxyhexanoyl-[acyl-carrier protein] + NADP+ <=> 3-Oxohexanoyl-[acp] + NADPH + H+ (R04953, EC 2.3.1.85, 1.1.1.-). Catalysed by fatty acid synthase, animal type: FASN; carbonyl reductase 4 / 3-oxoacyl-[acyl-carrier protein] reductase beta subunit: CBR4.
(7) (3R)-3-Hydroxyhexanoyl-[acyl-carrier protein] <=> trans-Hex-2-enoyl-[acp]. (3R)-3-Hydroxyhexanoyl-[acyl-carrier protein] <=> trans-Hex-2-enoyl-[acp] + H2O (R04954, EC 2.3.1.85, 4.2.1.-). Catalysed by fatty acid synthase, animal type: FASN; 3-hydroxyacyl-thioester dehydratase, animal type: RPP14.
(8) trans-Hex-2-enoyl-[acp] <=> Hexanoyl-[acp]. Hexanoyl-[acp] + NADP+ <=> trans-Hex-2-enoyl-[acp] + NADPH + H+ (R04956, EC 2.3.1.85, 1.3.1.-). Catalysed by fatty acid synthase, animal type: FASN; mitochondrial enoyl-[acyl-carrier protein] reductase / trans-2-enoyl-CoA reductase: MECR.
(9) Hexanoyl-[acp] + Malonyl-[acyl-carrier protein] => 3-Oxooctanoyl-[acp]. Hexanoyl-[acp] + Malonyl-[acyl-carrier protein] <=> 3-Oxooctanoyl-[acp] + CO2 + Acyl-carrier protein (R04957, EC 2.3.1.179, 2.3.1.85). Catalysed by fatty acid synthase, animal type: FASN; 3-oxoacyl-[acyl-carrier-protein] synthase II: OXSM.
(10) 3-Oxooctanoyl-[acp] <=> (3R)-3-Hydroxyoctanoyl-[acyl-carrier protein]. (3R)-3-Hydroxyoctanoyl-[acyl-carrier protein] + NADP+ <=> 3-Oxooctanoyl-[acp] + NADPH + H+ (R04536, EC 2.3.1.85, 1.1.1.-). Catalysed by fatty acid synthase, animal type: FASN; carbonyl reductase 4 / 3-oxoacyl-[acyl-carrier protein] reductase beta subunit: CBR4.
(11) (3R)-3-Hydroxyoctanoyl-[acyl-carrier protein] <=> trans-Oct-2-enoyl-[acp]. (3R)-3-Hydroxyoctanoyl-[acyl-carrier protein] <=> trans-Oct-2-enoyl-[acp] + H2O (R04537, EC 2.3.1.85, 4.2.1.-). Catalysed by fatty acid synthase, animal type: FASN; 3-hydroxyacyl-thioester dehydratase, animal type: RPP14.
(12) trans-Oct-2-enoyl-[acp] <=> Octanoyl-[acp]. Octanoyl-[acp] + NADP+ <=> trans-Oct-2-enoyl-[acp] + NADPH + H+ (R04959, EC 2.3.1.85, 1.3.1.-). Catalysed by fatty acid synthase, animal type: FASN; mitochondrial enoyl-[acyl-carrier protein] reductase / trans-2-enoyl-CoA reductase: MECR.
(13) Octanoyl-[acp] + Malonyl-[acyl-carrier protein] => 3-Oxodecanoyl-[acp]. Octanoyl-[acp] + Malonyl-[acyl-carrier protein] <=> 3-Oxodecanoyl-[acp] + CO2 + Acyl-carrier protein (R04960, EC 2.3.1.179, 2.3.1.85). Catalysed by fatty acid synthase, animal type: FASN; 3-oxoacyl-[acyl-carrier-protein] synthase II: OXSM.
(14) 3-Oxodecanoyl-[acp] <=> (3R)-3-Hydroxydecanoyl-[acyl-carrier protein]. (3R)-3-Hydroxydecanoyl-[acyl-carrier protein] + NADP+ <=> 3-Oxodecanoyl-[acp] + NADPH (R04534, EC 2.3.1.85, 1.1.1.-). Catalysed by fatty acid synthase, animal type: FASN; carbonyl reductase 4 / 3-oxoacyl-[acyl-carrier protein] reductase beta subunit: CBR4.
(15) (3R)-3-Hydroxydecanoyl-[acyl-carrier protein] <=> trans-Dec-2-enoyl-[acp]. (3R)-3-Hydroxydecanoyl-[acyl-carrier protein] <=> trans-Dec-2-enoyl-[acp] + H2O (R04535, EC 2.3.1.85, 4.2.1.-). Catalysed by fatty acid synthase, animal type: FASN; 3-hydroxyacyl-thioester dehydratase, animal type: RPP14.
(16) trans-Dec-2-enoyl-[acp] <=> Decanoyl-[acp]. Decanoyl-[acp] + NADP+ <=> trans-Dec-2-enoyl-[acp] + NADPH + H+ (R04962, EC 2.3.1.85, 1.3.1.-). Catalysed by fatty acid synthase, animal type: FASN; mitochondrial enoyl-[acyl-carrier protein] reductase / trans-2-enoyl-CoA reductase: MECR.
(17) Decanoyl-[acp] + Malonyl-[acyl-carrier protein] => 3-Oxododecanoyl-[acp]. Decanoyl-[acp] + Malonyl-[acyl-carrier protein] <=> 3-Oxododecanoyl-[acp] + CO2 + Acyl-carrier protein (R04963, EC 2.3.1.179, 2.3.1.85). Catalysed by fatty acid synthase, animal type: FASN; 3-oxoacyl-[acyl-carrier-protein] synthase II: OXSM.
(18) 3-Oxododecanoyl-[acp] <=> (3R)-3-Hydroxydodecanoyl-[acyl-carrier protein]. (3R)-3-Hydroxydodecanoyl-[acyl-carrier protein] + NADP+ <=> 3-Oxododecanoyl-[acp] + NADPH + H+ (R04964, EC 2.3.1.85, 1.1.1.-). Catalysed by fatty acid synthase, animal type: FASN; carbonyl reductase 4 / 3-oxoacyl-[acyl-carrier protein] reductase beta subunit: CBR4.
(19) (3R)-3-Hydroxydodecanoyl-[acyl-carrier protein] <=> trans-Dodec-2-enoyl-[acp]. (3R)-3-Hydroxydodecanoyl-[acyl-carrier protein] <=> trans-Dodec-2-enoyl-[acp] + H2O (R04965, EC 2.3.1.85, 4.2.1.-). Catalysed by fatty acid synthase, animal type: FASN; 3-hydroxyacyl-thioester dehydratase, animal type: RPP14.
(20) trans-Dodec-2-enoyl-[acp] <=> Dodecanoyl-[acyl-carrier protein]. Dodecanoyl-[acyl-carrier protein] + NADP+ <=> trans-Dodec-2-enoyl-[acp] + NADPH + H+ (R04725, EC 2.3.1.85, 1.3.1.-). Catalysed by fatty acid synthase, animal type: FASN; mitochondrial enoyl-[acyl-carrier protein] reductase / trans-2-enoyl-CoA reductase: MECR.
(21) Dodecanoyl-[acyl-carrier protein] + Malonyl-[acyl-carrier protein] => 3-Oxotetradecanoyl-[acp]. Dodecanoyl-[acyl-carrier protein] + Malonyl-[acyl-carrier protein] <=> 3-Oxotetradecanoyl-[acp] + CO2 + Acyl-carrier protein (R04726, EC 2.3.1.179, 2.3.1.85). Catalysed by fatty acid synthase, animal type: FASN; 3-oxoacyl-[acyl-carrier-protein] synthase II: OXSM.
(22) 3-Oxotetradecanoyl-[acp] <=> (3R)-3-Hydroxytetradecanoyl-[acyl-carrier protein]. (3R)-3-Hydroxytetradecanoyl-[acyl-carrier protein] + NADP+ <=> 3-Oxotetradecanoyl-[acp] + NADPH + H+ (R04566, EC 2.3.1.85, 1.1.1.-). Catalysed by fatty acid synthase, animal type: FASN; carbonyl reductase 4 / 3-oxoacyl-[acyl-carrier protein] reductase beta subunit: CBR4.
(23) (3R)-3-Hydroxytetradecanoyl-[acyl-carrier protein] <=> trans-Tetradec-2-enoyl-[acp]. (3R)-3-Hydroxytetradecanoyl-[acyl-carrier protein] <=> trans-Tetradec-2-enoyl-[acp] + H2O (R04568, EC 2.3.1.85, 4.2.1.-). Catalysed by fatty acid synthase, animal type: FASN; 3-hydroxyacyl-thioester dehydratase, animal type: RPP14.
(24) trans-Tetradec-2-enoyl-[acp] <=> Tetradecanoyl-[acp]. Tetradecanoyl-[acp] + NADP+ <=> trans-Tetradec-2-enoyl-[acp] + NADPH + H+ (R04967, EC 2.3.1.85, 1.3.1.-). Catalysed by fatty acid synthase, animal type: FASN; mitochondrial enoyl-[acyl-carrier protein] reductase / trans-2-enoyl-CoA reductase: MECR.
(25) Tetradecanoyl-[acp] + Malonyl-[acyl-carrier protein] => 3-Oxohexadecanoyl-[acp]. Tetradecanoyl-[acp] + Malonyl-[acyl-carrier protein] <=> 3-Oxohexadecanoyl-[acp] + CO2 + Acyl-carrier protein (R04968, EC 2.3.1.179, 2.3.1.85). Catalysed by fatty acid synthase, animal type: FASN; 3-oxoacyl-[acyl-carrier-protein] synthase II: OXSM.
(26) 3-Oxohexadecanoyl-[acp] <=> (3R)-3-Hydroxypalmitoyl-[acyl-carrier protein]. (3R)-3-Hydroxypalmitoyl-[acyl-carrier protein] + NADP+ <=> 3-Oxohexadecanoyl-[acp] + NADPH + H+ (R04543, EC 2.3.1.85, 1.1.1.-). Catalysed by fatty acid synthase, animal type: FASN; carbonyl reductase 4 / 3-oxoacyl-[acyl-carrier protein] reductase beta subunit: CBR4.
(27) (3R)-3-Hydroxypalmitoyl-[acyl-carrier protein] <=> trans-Hexadec-2-enoyl-[acp]. (3R)-3-Hydroxypalmitoyl-[acyl-carrier protein] <=> trans-Hexadec-2-enoyl-[acp] + H2O (R04544, EC 2.3.1.85, 4.2.1.-). Catalysed by fatty acid synthase, animal type: FASN; 3-hydroxyacyl-thioester dehydratase, animal type: RPP14.
(28) trans-Hexadec-2-enoyl-[acp] <=> Hexadecanoyl-[acp]. Hexadecanoyl-[acp] + NADP+ <=> trans-Hexadec-2-enoyl-[acp] + NADPH + H+ (R04970, EC 2.3.1.85, 1.3.1.-). Catalysed by fatty acid synthase, animal type: FASN; mitochondrial enoyl-[acyl-carrier protein] reductase / trans-2-enoyl-CoA reductase: MECR.

## Fatty acid biosynthesis, initiation (module M00082, complete in this genome)
(1) Acetyl-CoA <=> Malonyl-CoA. ATP + Acetyl-CoA + HCO3- <=> ADP + Orthophosphate + Malonyl-CoA (R00742, EC 6.4.1.2). Catalysed by acetyl-CoA carboxylase / biotin carboxylase 2: 105534647; acetyl-CoA carboxylase / biotin carboxylase 1: ACACA (105546896).
(2) Malonyl-CoA => Malonyl-[acyl-carrier protein]. Malonyl-CoA + Acyl-carrier protein <=> CoA + Malonyl-[acyl-carrier protein] (R01626, EC 2.3.1.39, 2.3.1.85). Catalysed by [acyl-carrier-protein] S-malonyltransferase: MCAT (105542482); fatty acid synthase, animal type: FASN.
(3) From the substrate of step 1: Acetyl-CoA => Acetyl-[acyl-carrier protein]. Acetyl-CoA + Acyl-carrier protein <=> CoA + Acetyl-[acyl-carrier protein] (R01624, EC 2.3.1.85). Catalysed by fatty acid synthase, animal type: FASN.
(4) Acetyl-[acyl-carrier protein] + Malonyl-[acyl-carrier protein] => Acetoacetyl-[acp]. Reaction R04355 (FASN, OXSM), as in step 1 of module M00083.

## Further reactions
* Hexadecanoic acid => Palmitoyl-CoA. ATP + Hexadecanoic acid + CoA <=> AMP + Palmitoyl-CoA + Diphosphate (R01280, EC 6.2.1.3). Catalysed by long-chain-fatty-acid---CoA ligase: ACSL5 (105530149), ACSL6 (105531360), ACSL4 (105542820), ACSL3 (105550954), ACSL1 (105553962); long-chain-fatty-acid---CoA ligase: ACSBG2 (105530119), ACSBG1 (105541601).
* Acyl-[acyl-carrier protein] + Malonyl-[acyl-carrier protein] => 3-Oxoacyl-[acyl-carrier protein]. Acyl-[acyl-carrier protein] + Malonyl-[acyl-carrier protein] <=> 3-Oxoacyl-[acyl-carrier protein] + CO2 + Acyl-carrier protein (R02768, EC 2.3.1.179). Catalysed by 3-oxoacyl-[acyl-carrier-protein] synthase II: OXSM.
* 3-Oxoacyl-[acyl-carrier protein] <=> (3R)-3-Hydroxyacyl-[acyl-carrier protein]. (3R)-3-Hydroxyacyl-[acyl-carrier protein] + NADP+ <=> 3-Oxoacyl-[acyl-carrier protein] + NADPH + H+ (R02767, EC 1.1.1.-). Catalysed by carbonyl reductase 4 / 3-oxoacyl-[acyl-carrier protein] reductase beta subunit: CBR4.
* (3R)-3-Hydroxyacyl-[acyl-carrier protein] <=> trans-2,3-Dehydroacyl-[acyl-carrier protein]. (3R)-3-Hydroxyacyl-[acyl-carrier protein] <=> trans-2,3-Dehydroacyl-[acyl-carrier protein] + H2O (R10208, EC 4.2.1.-). Catalysed by 3-hydroxyacyl-thioester dehydratase, animal type: RPP14.
* trans-2,3-Dehydroacyl-[acyl-carrier protein] <=> Acyl-[acyl-carrier protein]. Acyl-[acyl-carrier protein] + NADP+ <=> trans-2,3-Dehydroacyl-[acyl-carrier protein] + NADPH + H+ (R01404, EC 1.3.1.-). Catalysed by fatty acid synthase, animal type: FASN; mitochondrial enoyl-[acyl-carrier protein] reductase / trans-2-enoyl-CoA reductase: MECR.
* Hexadecanoyl-[acp] + Malonyl-[acyl-carrier protein] => 3-Oxostearoyl-[acp]. Hexadecanoyl-[acp] + Malonyl-[acyl-carrier protein] <=> 3-Oxostearoyl-[acp] + Acyl-carrier protein + CO2 (R07762, EC 2.3.1.179). Catalysed by 3-oxoacyl-[acyl-carrier-protein] synthase II: OXSM.
* Octanoyl-[acp] => Octanoic acid. Octanoyl-[acp] + H2O <=> Acyl-carrier protein + Octanoic acid (R08157, EC 3.1.2.21). Catalysed by medium-chain acyl-[acyl-carrier-protein] hydrolase: OLAH (105530558).
* Decanoyl-[acp] => Decanoic acid. Decanoyl-[acp] + H2O <=> Acyl-carrier protein + Decanoic acid (R08158, EC 3.1.2.21). Catalysed by medium-chain acyl-[acyl-carrier-protein] hydrolase: OLAH.
* Dodecanoyl-[acyl-carrier protein] => Dodecanoic acid. Dodecanoyl-[acyl-carrier protein] + H2O <=> Acyl-carrier protein + Dodecanoic acid (R04014, EC 3.1.2.21). Catalysed by medium-chain acyl-[acyl-carrier-protein] hydrolase: OLAH.
* Tetradecanoyl-[acp] => Tetradecanoic acid. Tetradecanoyl-[acp] + H2O <=> Acyl-carrier protein + Tetradecanoic acid (R08159, EC 3.1.2.14). Catalysed by fatty acid synthase, animal type: FASN.
* Hexadecanoyl-[acp] => Hexadecanoic acid. Hexadecanoyl-[acp] + H2O <=> Acyl-carrier protein + Hexadecanoic acid (R01706, EC 2.3.1.85). Catalysed by fatty acid synthase, animal type: FASN.
* Malonyl-CoA + Acetyl-CoA => Long-chain fatty acid. Acetyl-CoA + n Malonyl-CoA + 2n NADPH + 2n H+ <=> Long-chain fatty acid + n CO2 + 2n NADP+ + (n+1) CoA + n H2O (R05188, EC 2.3.1.85). Catalysed by fatty acid synthase, animal type: FASN.
* Long-chain fatty acid => Long-chain acyl-CoA. ATP + Long-chain fatty acid + CoA <=> AMP + Diphosphate + Long-chain acyl-CoA (R00390, EC 6.2.1.3). Catalysed by long-chain-fatty-acid---CoA ligase: ACSL5, ACSL6, ACSL4, ACSL3, ACSL1; long-chain-fatty-acid---CoA ligase: ACSBG2, ACSBG1.
* Malonate => Malonyl-CoA. ATP + Malonate + CoA <=> AMP + Diphosphate + Malonyl-CoA (R12300, EC 6.2.1.76, 6.2.1.-). Catalysed by malonyl-CoA/methylmalonyl-CoA synthetase: ACSF3 (105533452).
* Long-chain acyl-[acyl-carrier protein] => Long-chain fatty acid. Long-chain acyl-[acyl-carrier protein] + H2O <=> Acyl-carrier protein + Long-chain fatty acid (R12329, EC 3.1.2.21). Catalysed by medium-chain acyl-[acyl-carrier-protein] hydrolase: OLAH.

## Other genes on the map
* HSD17B8 (105537159): 17beta-estradiol 17-dehydrogenase / 3alpha(17beta)-hydroxysteroid dehydrogenase (NAD+) / 3-oxoacyl-[acyl-carrier protein] reductase alpha subunit [K13370; EC 1.1.1.62, 1.1.1.239]

## Modules complete in this genome
* beta-Oxidation, acyl-CoA synthesis (M00086)
* Fatty acid biosynthesis, initiation (M00082)
* Fatty acid biosynthesis, elongation (M00083)
* Fatty acid biosynthesis in mitochondria, animals (M00873)
